Pathway: Platelet activation - Myotis davidii (David's myotis)
KEGG pathway myd04611
Organism: Myotis davidii (David's myotis) (Eukaryotes > Animals > Mammals > Chiroptera)
Derived from the reference map by orthology, which does not show that the pathway is active here.
Class: Organismal Systems > Immune system

## Interactions and regulation (reference wiring, genes placed by orthology)
  Thromboxane A2 activates TBXA2R.
  TBXA2R activates GNA13 and GNAQ.
  GNA13 activates ARHGEF1/ARHGEF12.
  ARHGEF1/ARHGEF12 activates RHOA.
  RHOA activates ROCK1/ROCK2.
  ROCK1/ROCK2 activates PPP1CB group (PPP1CB, PPP1CA, PPP1R12A, 102775047 [PPP1C]) by phosphorylation.
  PPP1CB group activates MYL12B/102752364 [MYL12] by dephosphorylation.
  GNAQ activates PLCB1 group (PLCB1, PLCB4, PLCB3, PLCB2).
  PLCB1 group activates D-myo-Inositol 1,4,5-trisphosphate and Diacylglycerol.
  D-myo-Inositol 1,4,5-trisphosphate activates ITPR1/ITPR3.
  Diacylglycerol activates PRKCZ/PRKCI and RASGRP1/RASGRP2.
  RASGRP1/RASGRP2 activates RAP1A/RAP1B.
  RASGRP1/RASGRP2 indirectly activates PLA2G4D group (PLA2G4D, PLA2G4E, PLA2G4F, JMJD7, PLA2G4A).
  RAP1A/RAP1B activates APBB1IP.
  APBB1IP activates TLN1/TLN2.
  TLN1/TLN2 activates ITGA2B/ITGB3.
  ITGA2B/ITGB3 activates GNA13.
  ITGA2B/ITGB3 binds FGA/FGB/FGG.
  GNA13 activates SRC.
  SRC activates ARHGAP35 by phosphorylation.
  SRC activates 102754154 [FCGR2A].
  ARHGAP35 inhibits RHOA.
  102754154 [FCGR2A] activates SYK.
  SYK activates PLCG2.
  PLCG2 activates D-myo-Inositol 1,4,5-trisphosphate and Diacylglycerol.
  PLA2G4D group activates Arachidonate.
  PRKCZ/PRKCI activates RAP1A/RAP1B.
  F2 activates F2R/F2RL3.
  F2R/F2RL3 activates GNA13 and GNAQ.
  ATP activates P2RX1.
  ADP activates P2RX1, P2RY1 and P2RY12.
  P2RY1 activates GNAQ.
  P2RY12 activates GNAI2/GNAI3/GNAI1.
  GNAI2/GNAI3/GNAI1 activates PIK3CG/PIK3R6/PIK3R5.
  GNAI2/GNAI3/GNAI1 inhibits ADCY1 group (ADCY1, ADCY2, ADCY3, ADCY4, ADCY5, ADCY6, ADCY7, ADCY8, ADCY9).
  ADCY1 group activates 3',5'-Cyclic AMP.
  3',5'-Cyclic AMP inhibits ITPR1/ITPR3.
  3',5'-Cyclic AMP activates PRKACA/PRKACB/102759840 [PKA].
  PRKACA/PRKACB/102759840 [PKA] activates VASP by phosphorylation.
  VASP activates ACTG1/ACTB.
  ACTG1/ACTB activates ITGA2B/ITGB3.
  Calcium cation activates MYLK2/MYLK/MYLK4 and RASGRP1/RASGRP2.
  MYLK2/MYLK/MYLK4 activates MYL12B/102752364 [MYL12] by phosphorylation.
  FERMT3 activates ITGA2B/ITGB3.
  COL1A2/COL1A1/COL3A1 activates GP6 and ITGA2/ITGB1.
  GP6 binds LYN, FYN and FCER1G.
  FCER1G binds SYK.
  FCER1G activates PIK3CA group (PIK3CA, PIK3CB, PIK3CD, PIK3R1, PIK3R3, PIK3R2).
  PIK3CA group indirectly activates the complex of LCP2 + BTK + PLCG2 and AKT3/AKT2.
  AKT3/AKT2 activates NOS3 by phosphorylation.
  NOS3 activates Nitric oxide.
  Nitric oxide activates GUCY1A1 group (GUCY1A1, GUCY1A2, GUCY1B1, 102758657 [GUCY1B]).
  GUCY1A1 group activates 3',5'-Cyclic GMP.
  3',5'-Cyclic GMP activates PRKG2.
  PRKG2 activates MAPK14 group (MAPK14, MAPK13, MAPK12, MAPK11).
  MAPK14 group activates MAPK1/MAPK3.
  MAPK1/MAPK3 indirectly activates PLA2G4D group.
  FYN activates FCER1G by phosphorylation.
  LYN activates FCER1G by phosphorylation.
  ITGA2/ITGB1 activates PIK3CA group.
  102774843 [GNAS]/102775507 [GNAS] activates ADCY1 group.
  Phosphatidylinositol-3,4,5-trisphosphate activates RASGRP1/RASGRP2 and AKT3/AKT2.
  ADAMTS13 inhibits VWF.
  VWF activates the complex of GP1BA + GP9 + GP5.
  The complex of GP1BA + GP9 + GP5 binds LYN.
  The complex of GP1BA + GP9 + GP5 activates PIK3CA group.
  PTGS1 activates Prostaglandin H2 and Prostaglandin G2.
  TBXAS1 activates Thromboxane A2.

## Genes
  PTGS1 (102755037): prostaglandin-endoperoxide synthase 1 [K00509; EC 1.14.99.1]
  MYLK2 (102755283): myosin light chain kinase 2 [K00907; EC 2.7.11.18]
  MYLK (102759237): myosin light chain kinase [K00907; EC 2.7.11.18]
  MYLK4 (102765242): myosin light chain kinase family member 4 [K00907; EC 2.7.11.18]
  PIK3CA (102758951): phosphatidylinositol-4,5-bisphosphate 3-kinase catalytic subunit alpha [K00922; EC 2.7.1.153]
  PIK3CB (102764343): phosphatidylinositol-4,5-bisphosphate 3-kinase catalytic subunit beta [K00922; EC 2.7.1.153]
  PIK3CD (102766356): phosphatidylinositol-4,5-bisphosphate 3-kinase catalytic subunit delta [K00922; EC 2.7.1.153]
  F2 (102752205): coagulation factor II, thrombin [K01313; EC 3.4.21.5]
  TBXAS1 (102752445): thromboxane A synthase 1 [K01832; EC 5.3.99.5]
  PIK3R1 (102753036): phosphoinositide-3-kinase regulatory subunit 1 [K02649]
  PIK3R3 (102760468): phosphoinositide-3-kinase regulatory subunit 3 [K02649]
  PIK3R2 (102763670): phosphoinositide-3-kinase regulatory subunit 2 [K02649]
  VWF (102769477): von Willebrand factor [K03900]
  FGA (102771365): fibrinogen alpha chain [K03903]
  FGB (102759977): fibrinogen beta chain [K03904]
  FGG (102759686): fibrinogen gamma chain [K03905]
  F2R (102770826): coagulation factor II thrombin receptor [K03914]
  F2RL3 (102757438): F2R like thrombin/trypsin receptor 3 [K04236]
  TBXA2R (102757854): thromboxane A2 receptor [K04264]
  P2RY1 (102759055): purinergic receptor P2Y1 [K04270]
  P2RY12 (102766801): purinergic receptor P2Y12 [K04298]
  102759840: cGMP-dependent protein kinase 1 [K04345; EC 2.7.11.11]
  PRKACA (102772218): protein kinase cAMP-activated catalytic subunit alpha [K04345; EC 2.7.11.11]
  PRKACB (102773780): protein kinase cAMP-activated catalytic subunit beta [K04345; EC 2.7.11.11]
  RASGRP1 (102758449): RAS guanyl releasing protein 1 [K04350]
  RAP1A (102774675): RAP1A, member of RAS oncogene family [K04353]
  MAPK1 (102769037): mitogen-activated protein kinase 1 [K04371; EC 2.7.11.24]
  MAPK3 (102775211): mitogen-activated protein kinase 3 [K04371; EC 2.7.11.24]
  MAPK14 (102755728): mitogen-activated protein kinase 14 [K04441; EC 2.7.11.24]
  MAPK13 (102756012): mitogen-activated protein kinase 13 [K04441; EC 2.7.11.24]
  MAPK12 (102770021): mitogen-activated protein kinase 12 [K04441; EC 2.7.11.24]
  MAPK11 (102770309): mitogen-activated protein kinase 11 [K04441; EC 2.7.11.24]
  AKT3 (102772266): AKT serine/threonine kinase 3 [K04456; EC 2.7.11.1]
  AKT2 (102773065): AKT serine/threonine kinase 2 [K04456; EC 2.7.11.1]
  RHOA (102751353): ras homolog family member A [K04513]
  ROCK1 (102757900): Rho associated coiled-coil containing protein kinase 1 [K04514; EC 2.7.11.39]
  GNAI2 (102754275): G protein subunit alpha i2 [K04630]
  GNAI3 (102765504): G protein subunit alpha i3 [K04630]
  GNAI1 (102766400): G protein subunit alpha i1 [K04630]
  102774843: guanine nucleotide-binding protein G(s) subunit alpha [K04632]
  102775507: guanine nucleotide-binding protein G(s) subunit alpha [K04632]
  GNAQ (102760847): G protein subunit alpha q [K04634]
  GNA13 (102764420): guanine nucleotide-binding protein subunit alpha-13 [K04639]
  ITPR1 (102755292): inositol 1,4,5-trisphosphate receptor type 1 [K04958]
  ITPR3 (102764661): inositol 1,4,5-trisphosphate receptor type 3 [K04960]
  P2RX1 (102753864): purinergic receptor P2X 1 [K05215]
  ACTG1 (102766109): actin gamma 1 [K05692]
  ACTB (102772396): actin beta [K05692]
  FYN (102751410): FYN proto-oncogene, Src family tyrosine kinase [K05703; EC 2.7.10.2]
  SRC (102769511): SRC proto-oncogene, non-receptor tyrosine kinase [K05704; EC 2.7.10.2]
  ITGB1 (102757018): integrin subunit beta 1 [K05719]
  ARHGAP35 (102774025): Rho GTPase activating protein 35 [K05732]
  LYN (102755397): LYN proto-oncogene, Src family tyrosine kinase [K05854; EC 2.7.10.2]
  SYK (102772593): spleen associated tyrosine kinase [K05855; EC 2.7.10.2]
  PLCB1 (102751685): phospholipase C beta 1 [K05858; EC 3.1.4.11]
  PLCB4 (102751959): phospholipase C beta 4 [K05858; EC 3.1.4.11]
  PLCB3 (102755123): phospholipase C beta 3 [K05858; EC 3.1.4.11]
  PLCB2 (102760520): phospholipase C beta 2 [K05858; EC 3.1.4.11]
  PLCG2 (102773476): phospholipase C gamma 2 [K05859; EC 3.1.4.11]
  PRKCI (102771436): protein kinase C iota [K06069; EC 2.7.11.13]
  COL1A2 (102770947): collagen type I alpha 2 chain [K06236]
  COL1A1 (102772822): collagen type I alpha 1 chain [K06236]
  GP5 (102754709): platelet glycoprotein V [K06260]
  GP1BA (102759505): platelet glycoprotein Ib alpha chain [K06261]
  GP9 (102763353): platelet glycoprotein IX [K06263]
  GP6 (102758488): platelet glycoprotein VI [K06264]
  PPP1CB (102760260): protein phosphatase 1 catalytic subunit beta [K06269; EC 3.1.3.16]
  PPP1CA (102764391): protein phosphatase 1 catalytic subunit alpha [K06269; EC 3.1.3.16]
  102775047: serine/threonine-protein phosphatase PP1-gamma catalytic subunit-like [K06269; EC 3.1.3.16]
  PPP1R12A (102765262): protein phosphatase 1 regulatory subunit 12A [K06270]
  TLN1 (102762143): talin 1 [K06271]
  TLN2 (102772298): talin 2 [K06271]
  VASP (102751694): vasodilator-stimulated phosphoprotein [K06274]
  102754154: low affinity immunoglobulin gamma Fc region receptor III [K06472]
  ITGA2B (102767172): integrin subunit alpha 2b [K06476]
  ITGA2 (102760052): integrin subunit alpha 2 [K06481]
  ITGB3 (102761706): integrin subunit beta 3 [K06493]
  LCP2 (102757528): lymphocyte cytosolic protein 2 [K07361]
  BTK (102758552): Bruton tyrosine kinase [K07370; EC 2.7.10.2]
  ARHGEF12 (102761091): Rho guanine nucleotide exchange factor 12 [K07532]
  RAP1B (102772411): RAP1B, member of RAS oncogene family [K07836]
  FCER1G (102771438): Fc fragment of IgE receptor Ig [K07983]
  ADCY1 (102759978): adenylate cyclase 1 [K08041; EC 4.6.1.1]
  ADCY2 (102774384): adenylate cyclase 2 [K08042; EC 4.6.1.1]
  ADCY3 (102757252): adenylate cyclase 3 [K08043; EC 4.6.1.1]
  ADCY4 (102762536): adenylate cyclase 4 [K08044; EC 4.6.1.1]
  ADCY5 (102760678): adenylate cyclase 5 [K08045; EC 4.6.1.1]
  ADCY6 (102766123): adenylate cyclase 6 [K08046; EC 4.6.1.1]
  ADCY7 (102764043): adenylate cyclase 7 [K08047; EC 4.6.1.1]
  ADCY8 (102765722): adenylate cyclase 8 [K08048; EC 4.6.1.1]
  ADCY9 (102760324): adenylate cyclase 9 [K08049; EC 4.6.1.1]
  SNAP23 (102767661): synaptosome associated protein 23 [K08508]
  VAMP8 (102761399): vesicle associated membrane protein 8 [K08512]
  ADAMTS13 (102764800): a disintegrin and metalloproteinase with thrombospondin motifs 13 [K08627; EC 3.4.24.87]
  GUCY1A1 (102764771): guanylate cyclase 1 soluble subunit alpha [K12318; EC 4.6.1.2]
  GUCY1A2 (102767033): guanylate cyclase 1 soluble subunit alpha 2 [K12318; EC 4.6.1.2]
  102758657: guanylate cyclase soluble subunit beta [K12319; EC 4.6.1.2]
  GUCY1B1 (102769452): guanylate cyclase 1 soluble subunit beta [K12319; EC 4.6.1.2]
  ARHGEF1 (102767102): Rho guanine nucleotide exchange factor 1 [K12330]
  RASGRP2 (102766192): RAS guanyl releasing protein 2 [K12361]
  MYL12B (102752077): myosin regulatory light chain 12B [K12757]
  102752364: myosin regulatory light polypeptide 9 [K12757]
  NOS3 (102764374): nitric oxide synthase 3 [K13242; EC 1.14.13.39]
  ORAI1 (102775355): ORAI calcium release-activated calcium modulator 1 [K16056]
  PLA2G4D (102754320): phospholipase A2 group IVD [K16342; EC 3.1.1.4]
  PLA2G4E (102754611): phospholipase A2 group IVE [K16342; EC 3.1.1.4]
  PLA2G4F (102771796): phospholipase A2 group IVF [K16342; EC 3.1.1.4]
  JMJD7 (102772466): jumonji domain containing 7 [K16342; EC 3.1.1.4]
  PLA2G4A (102774327): phospholipase A2 group IVA [K16342; EC 3.1.1.4]
  FERMT3 (102755686): kindlin 3 [K17084]
  ROCK2 (102763604): Rho associated coiled-coil containing protein kinase 2 [K17388; EC 2.7.11.39]
  APBB1IP (102766753): amyloid beta precursor protein binding family B member 1 interacting protein [K17704]
  PRKCZ (102773944): protein kinase C zeta [K18952; EC 2.7.11.13]
  PRKG2 (102770749): protein kinase, cGMP-dependent, type II [K19477; EC 2.7.11.12]
  COL3A1 (102765218): collagen type III alpha 1 chain [K19720]
  PIK3CG (102773870): phosphatidylinositol-4,5-bisphosphate 3-kinase catalytic subunit gamma [K21289; EC 2.7.1.153]
  PIK3R6 (102755643): phosphoinositide-3-kinase regulatory subunit 6 [K21290]
  PIK3R5 (102755921): phosphoinositide-3-kinase regulatory subunit 5 [K21290]
